Organism: Helianthus annuus
Source: MapMan bin assignment (PLAZA 5.0)

Protein (3):
HanXRQChr03g0068091, HanXRQChr10g0299391, HanXRQChr11g0326341

CCM maturation system (25):
HanXRQChr04g0109071, HanXRQChr05g0151451, HanXRQChr01g0029691, HanXRQMTg0579111, HanXRQMTg0579251, HanXRQMTg0579571, HanXRQChr01g0003471, HanXRQChr16g0504451, HanXRQChr00c0055g0571401, HanXRQChr05g0136521, HanXRQChr17g0544021, HanXRQChr17g0544011, HanXRQChr11g0334181, HanXRQChr17g0534121, HanXRQChr10g0314651, HanXRQChr08g0236011, HanXRQChr11g0335431, HanXRQChr09g0275451, HanXRQChr05g0135281, HanXRQChr14g0434351, HanXRQChr10g0301331, HanXRQChr09g0246391, HanXRQChr03g0087181, HanXRQChr01g0013391, HanXRQChr11g0334171

MapMan bin: Cellular respiration > oxidative phosphorylation > cytochrome c
Identifier: 2.4.4
Parent bin: Cellular respiration > oxidative phosphorylation
Child terms with annotated genes: Cellular respiration > oxidative phosphorylation > cytochrome c > cytochrome c protein (3); Cellular respiration > oxidative phosphorylation > cytochrome c > CCM cytochrome c maturation system (system I) (25)
